Gluconeogenesis in Paenibacillus phyllosphaerae

Class: Carbohydrate biosynthesis. Proteins placed by automatic annotation (unreviewed entries).

Member: glucose-6-phosphate isomerase (EC 5.3.1.9). Genes: pgi (FHS18_005040, A0A7W5B1Y5)
  alpha-D-glucose 6-phosphate = beta-D-fructose 6-phosphate [RHEA:11816]
Member: triose-phosphate isomerase (EC 5.3.1.1). Genes: tpiA (FHS18_005278, A0A7W5B2D5)
  D-glyceraldehyde 3-phosphate = dihydroxyacetone phosphate [RHEA:18585]
Member: L-serine ammonia-lyase (EC 4.3.1.17). Genes: FHS18_006631 (A0A7W5B4Y8), FHS18_003078 (A0A7W5FN80)
  L-serine = pyruvate + NH4(+) [RHEA:19169]
